L-methionine biosynthesis via salvage pathway in Cytospora chrysosperma

Class: Amino-acid biosynthesis. Proteins placed by automatic annotation (unreviewed entries).

Sub-pathway: S-methyl-5-thio-alpha-D-ribose 1-phosphate from S-methyl-5'-thioadenosine (phosphorylase route)
Step 1 of 1: S-methyl-5'-thioadenosine phosphorylase (EC 2.4.2.28). Genes: VSDG_01435 (A0A423WJ14)
  S-methyl-5'-thioadenosine + phosphate = 5-(methylsulfanyl)-alpha-D-ribose 1-phosphate + adenine [RHEA:11852]

Sub-pathway: L-methionine from S-methyl-5-thio-alpha-D-ribose 1-phosphate
Step 1 of 6: S-methyl-5-thioribose-1-phosphate isomerase (EC 5.3.1.23). Genes: MRI1 (VSDG_08652, A0A423VEI6)
  5-(methylsulfanyl)-alpha-D-ribose 1-phosphate = 5-(methylsulfanyl)-D-ribulose 1-phosphate [RHEA:19989]
Step 5 of 6: acireductone dioxygenase (Fe(2+)-requiring) (EC 1.13.11.54); acireductone dioxygenase (Ni(2+)-requiring) (EC 1.13.11.53). Genes: ADI1 (VSDG_08263, A0A423VG61)
  1,2-dihydroxy-5-(methylsulfanyl)pent-1-en-3-one + O2 = 4-methylsulfanyl-2-oxobutanoate + formate + 2 H(+) [RHEA:24504]
  1,2-dihydroxy-5-(methylsulfanyl)pent-1-en-3-one + O2 = 3-(methylsulfanyl)propanoate + CO + formate + 2 H(+) [RHEA:14161]
